Glycogen biosynthesis in Burkholderia gladioli BSR3

Class: Glycan biosynthesis. Proteins placed by automatic annotation (unreviewed entries).

Member: starch synthase (EC 2.4.1.21). Genes: glgA (bgla_1g20570, F2LFA7)
  [(1->4)-alpha-D-glucosyl](n) + ADP-alpha-D-glucose = [(1->4)-alpha-D-glucosyl](n+1) + ADP + H(+) [RHEA:18189]
Other members. Genes: glgB (bgla_2g09350, F2LJU8)
